Pathway: Protein export - Oryza brachyantha (malo sina)
KEGG pathway obr03060
Organism: Oryza brachyantha (malo sina) (Eukaryotes > Plants > Monocots > Grass family)
The steps and any description are KEGG's general ones. This genome's genes are matched to them by orthology.
Class: Genetic Information Processing > Folding, sorting and degradation

The protein export is the active transport of proteins from the cytoplasm to the exterior of the cell, or to the periplasmic compartment in Gram-negative bacteria. The sec dependent pathway is the general protein export system that transports newly synthesized proteins into or across the cell membrane. The translocation channel is formed from a conserved trimeric membrane protein complex, called the Sec61/SecY complex. The twin-arginine translocation (Tat) pathway is another protein transport system that transports folded proteins in bacteria, archaea, and chloroplasts. Many Tat systems comprise three functionally different membrane proteins, TatA, TatB, and TatC, but TatA and TatE seem to have overlapping functions, with TatA having by far the more important role.

## Genes
  102716640: inner membrane protein ALBINO3, chloroplastic [K03217]
  102714165: mitochondrial inner membrane protein OXA1-like [K03217]
  102705243: inner membrane protein PPF-1, chloroplastic-like [K03217]
  102718961: mitochondrial inner membrane protein OXA1-like [K03217]
  102705563: mitochondrial inner membrane protein OXA1-like isoform X1 [K03217]
  102703918: protein translocase subunit SECA1, chloroplastic [K03070; EC 7.4.2.8]
  102704096: protein translocase subunit SECA2, chloroplastic [K03070; EC 7.4.2.8]
  102715432: signal recognition particle 54 kDa protein 2 [K03106; EC 3.6.5.4]
  102699405: signal recognition particle 54 kDa protein 2-like [K03106; EC 3.6.5.4]
  102710065: signal recognition particle 54 kDa protein, chloroplastic-like [K03106; EC 3.6.5.4]
  107305327: signal recognition particle 54 kDa protein, chloroplastic-like isoform X1 [K03106; EC 3.6.5.4]
  102718317: cell division protein FtsY homolog, chloroplastic [K03110]
  102702272: protein transport protein Sec61 subunit alpha-like [K10956]
  102720411: protein transport protein Sec61 subunit alpha-like [K10956]
  102717822: protein transport protein Sec61 subunit alpha-like isoform X2 [K10956]
  102718200: preprotein translocase subunit SECY, chloroplastic [K10956]
  102721693: protein transport protein Sec61 subunit alpha-like [K10956]
  102720103: protein transport protein Sec61 subunit beta [K09481]
  121056008: protein transport protein Sec61 subunit beta-like [K09481]
  102721803: uncharacterized protein LOC102721803 [K12275]
  102721725: dnaJ protein ERDJ2 [K09540]
  102715392: heat shock 70 kDa protein BIP5-like [K09490; EC 5.6.1.10]
  102720758: heat shock 70 kDa protein BIP5-like [K09490; EC 5.6.1.10]
  102704311: heat shock 70 kDa protein BIP1 [K09490; EC 5.6.1.10]
  102722995: heat shock 70 kDa protein BIP4 [K09490; EC 5.6.1.10]
  102710571: heat shock 70 kDa protein BIP2 [K09490; EC 5.6.1.10]
  107305351: uncharacterized protein LOC107305351 [K09490; EC 5.6.1.10]
  102706336: heat shock 70 kDa protein BIP2-like [K09490; EC 5.6.1.10]
  102712451: signal recognition particle 9 kDa protein [K03109]
  102720325: signal recognition particle 14 kDa protein [K03104]
  102714429: signal recognition particle subunit SRP72 [K03108]
  102703308: signal recognition particle subunit SRP68 [K03107]
  102713280: signal recognition particle 19 kDa protein [K03105]
  102705801: signal recognition particle receptor subunit alpha-like [K13431]
  102712837: signal recognition particle receptor subunit alpha [K13431]
  102718577: signal recognition particle receptor subunit beta-like isoform X2 [K12272]
  102713848: ATPase GET3A [K01551; EC 7.3.2.7, 7.3.-.-]
  102722462: ATPase GET3B [K01551; EC 7.3.2.7, 7.3.-.-]
  102701222: protein GET4 [K23387]
  102707409: protein GET1 isoform X1 [K22384]
  102704212: transmembrane protein 208 homolog [K27164]
  102709686: sec-independent protein translocase protein TATC, chloroplastic [K03118]
  102706170: chloroplast processing peptidase [K03100; EC 3.4.21.89]
  102711241: uncharacterized protein LOC102711241 isoform X1 [K03100; EC 3.4.21.89]
  102720984: probable thylakoidal processing peptidase 2, chloroplastic isoform X1 [K03100; EC 3.4.21.89]
  102709025: thylakoidal processing peptidase 1, chloroplastic-like [K03100; EC 3.4.21.89]
  102714879: probable signal peptidase complex subunit 1 [K12946; EC 3.4.-.-]
  102704678: uncharacterized protein LOC102704678 [K12947; EC 3.4.-.-]
  102722849: probable signal peptidase complex subunit 2 [K12947; EC 3.4.-.-]
  102720917: probable signal peptidase complex subunit 3 [K12948; EC 3.4.-.-]
  102720736: signal peptidase complex subunit 3B-like [K12948; EC 3.4.-.-]
  102708690: signal peptidase complex catalytic subunit SEC11C-like isoform X1 [K13280; EC 3.4.21.89]
  102701543: signal peptidase complex catalytic subunit SEC11A-like [K13280; EC 3.4.21.89]
  102716976: signal peptidase complex catalytic subunit SEC11A-like [K13280; EC 3.4.21.89]
  102702329: mitochondrial inner membrane protease subunit 1 [K09647; EC 3.4.21.-]
  102704681: mitochondrial inner membrane protease subunit 2-like [K09648; EC 3.4.21.-]
  102715575: mitochondrial inner membrane protease subunit 2-like isoform X2 [K09648; EC 3.4.21.-]
